One subsystem of Gut microbiome atlas model msp_0976, a genome-scale metabolic model of unclassified Clostridiales 5 (metagenomic species pangenome msp_0976): 10 reactions.
The model file names no subsystems; reactions are grouped by the subsystem or pathway that their identifiers have in BiGG, VMH, KEGG or MetaCyc, so a group may be only a fragment of its pathway.

- NADH + H+ + D-Glyceraldehyde => NAD + Glycerol in the cytosol. Glycerol:NAD+ oxidoreductase (EC 1.1.1.1, 1.1.1.2, 1.1.1.21, 1.1.1.72), no gene assigned.
- ATP + Glycerol => ADP + Glycerol-3-phosphate in the cytosol. ATP:glycerol 3-phosphotransferase (EC 2.7.1.30), no gene assigned.
- Glycerol-3-phosphate + Acyl-CoA => CoA + 1-Acyl-sn-glycerol 3-phosphate in the cytosol. acyl-CoA:sn-glycerol-3-phosphate 1-O-acyltransferase (EC 2.3.1.15), no gene assigned.
- 1-Acyl-sn-glycerol 3-phosphate + Acyl-CoA => CoA + 1,2-diacyl-sn-glycerol 3-phosphate in the cytosol. 1-acylglycerol-3-phosphate O-acyltransferase (EC 2.3.1.51), no gene assigned.
- NADPH + H+ + D-Glyceraldehyde => NADP + Glycerol in the cytosol. Glycerol:NADP+ oxidoreductase (EC 1.1.1.1, 1.1.1.2, 1.1.1.21, 1.1.1.72), no gene assigned.
- H2O + Glyceride => Carboxylic acid + H+ + Glycerol in the cytosol. Glycerol-ester acylhydrolase (EC 3.1.1.23, 3.1.1.79), no gene assigned.
- H2O + NAD + D-Glyceraldehyde => NADH + 2 H+ + Glycerate in the cytosol. D-Glyceraldehyde:NAD+ oxidoreductase (EC 1.2.1.3), no gene assigned.
- ATP + 1,2-Diacyl-sn-glycerol => ADP + 1,2-diacyl-sn-glycerol 3-phosphate in the cytosol. ATP:1,2-diacylglycerol 3-phosphotransferase (EC 2.7.1.107), no gene assigned.
- UDP-glucose + 1,2-Diacyl-sn-glycerol <=> UDP + Glcbeta1->3acyl2Gro in the cytosol. UDPglucose:1,2-diacylglycerol 3-D-glucosyltransferase (EC 2.4.1.157), no gene assigned.
- UDP-glucose + Glcbeta1->3acyl2Gro <=> UDP + Diglucosyl-diacylglycerol in the cytosol. Diglucosyl diacylglycerol synthase (EC 2.4.1.-), no gene assigned.

Subsystem: Glycerolipid metabolism